Organism: Pantoea agglomerans. Proteins placed by automatic annotation (unreviewed entries).

Sub-pathway: L-threonine from L-aspartate
Step 1 of 5: aspartate kinase (EC 2.7.2.4). Genes: lysC (C7430_11856, A0A379AMX1)
  L-aspartate + ATP = 4-phospho-L-aspartate + ADP [RHEA:23776]
Step 1 of 5: aspartate kinase (EC 2.7.2.4); homoserine dehydrogenase (EC 1.1.1.3). Genes: metL (NCTC9381_00256, A0A379A9D9), thrA (NCTC9381_04473, A0A379AKV6)
  L-aspartate + ATP = 4-phospho-L-aspartate + ADP [RHEA:23776]
  L-homoserine + NAD(+) = L-aspartate 4-semialdehyde + NADH + H(+) [RHEA:15757]
  L-homoserine + NADP(+) = L-aspartate 4-semialdehyde + NADPH + H(+) [RHEA:15761]
Step 5 of 5: threonine synthase (EC 4.2.3.1). Genes: thrC (NCTC9381_04469, A0A379AML8)
  O-phospho-L-homoserine + H2O = L-threonine + phosphate [RHEA:10840]

Pathway: L-threonine biosynthesis (amino-acid biosynthesis) in Pantoea agglomerans.
